Glycine and Serine Metabolism in Mastigocladus laminosus UU774
Subsystem of EMBL GEMs Mastigocladus laminosus UU774, a genome-scale metabolic model of Mastigocladus laminosus UU774. It holds 9 reactions and 9 genes.
The model file names no subsystems; reactions are grouped by the subsystem or pathway that their identifiers have in BiGG, VMH, KEGG or MetaCyc, so a group may be only a fragment of its pathway.

reaction | equation | compartment | EC | gene rule | PMID
DSERDHr: D-serine dehydrogenase | NADP+ + D-Serine ⇌ 2-Aminomalonate semialdehyde + H+ + NADPH | cytosol | - | WP_044450343.1 | -
LSERDHr: L-serine dehydrogenase | NADP+ + L-Serine ⇌ 2-Aminomalonate semialdehyde + H+ + NADPH | cytosol | 1.1.1.276 | WP_016863957.1 or WP_044450343.1 | -
GLYCK2: Glycerate kinase | ATP + (R)-Glycerate → D-Glycerate 2-phosphate + ADP + H+ | cytosol | 2.7.1.31 | WP_017313021.1 | -
PGCD: Phosphoglycerate dehydrogenase | 3-Phospho-D-glycerate + NAD+ → 3-Phosphohydroxypyruvate + H+ + NADH | cytosol | 1.1.1.95 | WP_044451333.1 | -
PSERT: Phosphoserine transaminase | 3-Phosphohydroxypyruvate + L-Glutamate → 2-Oxoglutarate + O-Phospho-L-serine | cytosol | 2.6.1.52 | WP_017311376.1 | -
PSP_L: Phosphoserine phosphatase (L-serine) | H2O + O-Phospho-L-serine → Phosphate + L-Serine | cytosol | 3.1.3.3 | WP_044449248.1 | -
GHMT2r: Glycine hydroxymethyltransferase, reversible | L-Serine + 5,6,7,8-Tetrahydrofolate ⇌ Glycine + H2O + 5,10-Methylenetetrahydrofolate | cytosol | 2.1.2.1 | WP_044449452.1 | -
SERD_L: L-serine deaminase | L-Serine → Ammonium + Pyruvate | cytosol | 4.3.1.19 | WP_044452819.1 | -
THRD: L-threonine dehydrogenase | NAD+ + L-Threonine → L-2-Amino-3-oxobutanoate + H+ + NADH | cytosol | 1.1.1.103 | WP_017311297.1 | -

Genes: WP_044450343.1, WP_044449452.1, WP_017313021.1, WP_016863957.1, WP_044451333.1, WP_017311376.1, WP_044449248.1, WP_044452819.1, WP_017311297.1